Organism: Hymenobacter psychrophilus. Proteins placed by automatic annotation (unreviewed entries).

Sub-pathway: AMP from IMP
Step 1 of 2: adenylosuccinate synthase (EC 6.3.4.4). Genes: purA (SAMN04488069_10571, A0A1H3GLE6)
  IMP + L-aspartate + GTP = N(6)-(1,2-dicarboxyethyl)-AMP + GDP + phosphate + 2 H(+) [RHEA:15753]
Step 2 of 2: adenylosuccinate lyase (EC 4.3.2.2). Genes: SAMN04488069_10774 (A0A1H3IPJ2)
  (2S)-2-[5-amino-1-(5-phospho-beta-D-ribosyl)imidazole-4-carboxamido]succinate = 5-amino-1-(5-phospho-beta-D-ribosyl)imidazole-4-carboxamide + fumarate [RHEA:23920]
  N(6)-(1,2-dicarboxyethyl)-AMP = fumarate + AMP [RHEA:16853]

Pathway: AMP biosynthesis via de novo pathway (purine metabolism) in Hymenobacter psychrophilus.
